MapMan bin: Solute transport > carrier-mediated transport > CDF superfamily > CDF family
Species: Zea mays
Database: MapMan bin assignment (PLAZA 5.0)
Identifier: 24.2.9.2
Parent bin: Solute transport > carrier-mediated transport > CDF superfamily
Child terms with annotated genes: Solute transport > carrier-mediated transport > CDF superfamily > CDF family > iron/zinc cation transporter (Fe/Zn-CDF) (1); Solute transport > carrier-mediated transport > CDF superfamily > CDF family > manganese cation transporter (Mn-CDF) (4); Solute transport > carrier-mediated transport > CDF superfamily > CDF family > zinc cation transporter (Zn-CDF) (8); Solute transport > carrier-mediated transport > CDF superfamily > CDF family > metal cation transporter (2)

Solute transport > carrier-mediated transport > CDF superfamily > CDF family > iron/zinc cation transporter (Fe/Zn-CDF) (1):
LOC100277920

Solute transport > carrier-mediated transport > CDF superfamily > CDF family > manganese cation transporter (Mn-CDF) (4):
- LOC100273180 (uncharacterized LOC100273180)
- LOC100284569 (metal tolerance protein C3)
- LOC100381541 (uncharacterized LOC100381541)
- LOC103651034 (metal tolerance protein 5)

Solute transport > carrier-mediated transport > CDF superfamily > CDF family > zinc cation transporter (Zn-CDF) (8):
LOC100192051, LOC100194170, LOC100282686, LOC100381425, LOC103628437, LOC103643305, Zm00001eb156980, Zm00001eb420140

Solute transport > carrier-mediated transport > CDF superfamily > CDF family > metal cation transporter (2):
- LOC100273674 (uncharacterized LOC100273674)
- LOC103641543 (metal tolerance protein C4)
